Organism: Varroa destructor. Proteins placed by automatic annotation (unreviewed entries).

Member: purine-nucleoside phosphorylase (EC 2.4.2.1). Genes: LOC111244127 (A0A7M7J3Z7), LOC111245282 (A0A7M7M4V0)
  guanosine + phosphate = alpha-D-ribose 1-phosphate + guanine [RHEA:13233]
  inosine + phosphate = alpha-D-ribose 1-phosphate + hypoxanthine [RHEA:27646]
  2'-deoxyinosine + phosphate = 2-deoxy-alpha-D-ribose 1-phosphate + hypoxanthine [RHEA:27750]
  2'-deoxyguanosine + phosphate = 2-deoxy-alpha-D-ribose 1-phosphate + guanine [RHEA:27738]

Pathway: purine nucleoside salvage (purine metabolism) in Varroa destructor.
